Oxidative Phosphorylation in Paenibacillus gorillae
Subsystem of EMBL GEMs Paenibacillus gorillae, a genome-scale metabolic model of Paenibacillus gorillae. It holds 15 reactions and 22 genes.
The model file names no subsystems; reactions are grouped by the subsystem or pathway that their identifiers have in BiGG, VMH, KEGG or MetaCyc, so a group may be only a fragment of its pathway.

1. Cytochrome oxidase bo3 (ubiquinol-8: 4 protons) (periplasm)
   4 H+ [cytosol] + 0.5 O2 [cytosol] + Ubiquinol-8 [cytosol] → H2O [cytosol] + Ubiquinone-8 [cytosol] + 4 H+ [periplasm]
   Genes: (WP_042162063.1 and WP_042162067.1 and WP_042171070.1 and WP_081735524.1) or (WP_042162067.1 and WP_042171068.1 and WP_042171070.1 and WP_081735524.1)

2. Glycerol-3-phosphate dehydrogenase (ubiquinone-8)
   Glycerol 3-phosphate + Ubiquinone-8 → Dihydroxyacetone phosphate + Ubiquinol-8  (cytosol)
   Genes: WP_042166169.1

3. Glycerol-3-phosphate dehydrogenase (menaquinone-8)
   Glycerol 3-phosphate + Menaquinone 8 → Dihydroxyacetone phosphate + Menaquinol 8  (cytosol)
   Genes: WP_042166169.1

4. Glucose dehydrogenase (ubiquinone-8 as acceptor) (periplasm)
   Ubiquinone-8 [cytosol] + D-Glucose [periplasm] + H2O [periplasm] → Ubiquinol-8 [cytosol] + D-Gluconate [periplasm] + H+ [periplasm]
   Genes: WP_042166272.1

5. L-Lactate dehydrogenase (ubiquinone), EC 1.1.2.3
   L-Lactate + Ubiquinone-8 → Pyruvate + Ubiquinol-8  (cytosol)
   Genes: WP_042160129.1 and WP_042160130.1 and WP_042160131.1

6. L-Lactate dehydrogenase (menaquinone), EC 1.1.2.3
   L-Lactate + Menaquinone 8 → Menaquinol 8 + Pyruvate  (cytosol)
   Genes: WP_042160129.1 and WP_042160130.1 and WP_042160131.1

7. NADH dehydrogenase (menaquinone-8 & 0 protons)
   H+ + Menaquinone 8 + Nicotinamide adenine dinucleotide - reduced → Menaquinol 8 + Nicotinamide adenine dinucleotide  (cytosol)
   Genes: WP_042159636.1

8. NADH dehydrogenase (ubiquinone-8 )
   H+ + Nicotinamide adenine dinucleotide - reduced + Ubiquinone-8 → Nicotinamide adenine dinucleotide + Ubiquinol-8  (cytosol)
   Genes: WP_042170183.1

9. NADPH Quinone Reductase (Ubiquinone-8)
   H+ + Nicotinamide adenine dinucleotide phosphate - reduced + Ubiquinone-8 → Nicotinamide adenine dinucleotide phosphate + Ubiquinol-8  (cytosol)
   Genes: WP_042162100.1 or WP_042166677.1

10. NADPH Quinone Reductase (Menaquinone-8)
   H+ + Menaquinone 8 + Nicotinamide adenine dinucleotide phosphate - reduced → Menaquinol 8 + Nicotinamide adenine dinucleotide phosphate  (cytosol)
   Genes: WP_042159636.1

11. Nitrite Reductase (NADH), EC 1.7.1.4
   5 H+ + 3 Nicotinamide adenine dinucleotide - reduced + Nitrite → 2 H2O + 3 Nicotinamide adenine dinucleotide + Ammonium  (cytosol)
   Genes: WP_042168967.1 and WP_042168969.1

12. QRr
   H+ + Nicotinamide adenine dinucleotide phosphate - reduced + Ubiquinone → Nicotinamide adenine dinucleotide phosphate + Ubiquinol  (cytosol)
   Genes: WP_042166677.1

13. Thioredoxin reductase (NADPH), EC 1.8.1.9
   H+ + Nicotinamide adenine dinucleotide phosphate - reduced + Oxidized thioredoxin → Nicotinamide adenine dinucleotide phosphate + Reduced thioredoxin  (cytosol)
   Genes: WP_042160216.1 or WP_042161181.1 or WP_042162829.1 or WP_042167333.1 or WP_042168830.1 or WP_042170941.1 or (WP_042162829.1 and WP_042168830.1)

14. Dimethyl sulfoxide reductase (Demethylmenaquinol 8)
   2-Demethylmenaquinol 8 [cytosol] + Dimethyl sulfoxide [extracellular space] → 2-Demethylmenaquinone 8 [cytosol] + Dimethyl sulfide [extracellular space] + H2O [extracellular space]

15. Glycerol-3-phosphate dehydrogenase (demethylmenaquinone-8), EC 1.1.99.5
   2-Demethylmenaquinone 8 + Glycerol 3-phosphate → 2-Demethylmenaquinol 8 + Dihydroxyacetone phosphate  (cytosol)
   Genes: WP_042166169.1

Genes: WP_042162063.1, WP_042162067.1, WP_042171070.1, WP_081735524.1, WP_042171068.1, WP_042166169.1, WP_042166272.1, WP_042160129.1, WP_042160130.1, WP_042160131.1, WP_042159636.1, WP_042170183.1, WP_042162100.1, WP_042166677.1, WP_042168967.1, WP_042168969.1, WP_042160216.1, WP_042161181.1, WP_042162829.1, WP_042167333.1, WP_042168830.1, WP_042170941.1